A KEGG organism pathway
Organism: Rathayibacter oskolensis (Prokaryotes > Bacteria > Actinomycetota > Rathayibacter)
Projected from a reference pathway through KEGG orthologs, so not all of it need apply to this organism.

## Reaction sequence 1 (genes listed for only part of it)
Step 1: Acetyl-CoA + Oxaloacetate <=> Citrate. Citrate + CoA <=> Acetyl-CoA + H2O + Oxaloacetate (R00351, EC 2.3.3.1). Catalysed by citrate synthase: Q0F99_00415.
Step 2: Citrate <=> Isocitrate. Reaction R01325 then R01900 or R01324. No gene is listed for this step.
Step 3: Isocitrate => 2-Oxoglutarate. Isocitrate + NADP+ <=> Oxalosuccinate + NADPH + H+ (R01899, EC 1.1.1.42). Catalysed by isocitrate dehydrogenase: Q0F99_02330. Then: Oxalosuccinate <=> 2-Oxoglutarate + CO2 (R00268, EC 1.1.1.42). Catalysed by isocitrate dehydrogenase: Q0F99_02330. Alternatively: Isocitrate + NADP+ <=> 2-Oxoglutarate + CO2 + NADPH + H+ (R00267, EC 1.1.1.42). Catalysed by isocitrate dehydrogenase: Q0F99_02330.
Step 4: 2-Oxoglutarate + Enzyme N6-(lipoyl)lysine => [Dihydrolipoyllysine-residue succinyltransferase] S-succinyldihydrolipoyllysine. Reaction R00621 then R03316 or R01700. No gene is listed for this step.
Step 5: [Dihydrolipoyllysine-residue succinyltransferase] S-succinyldihydrolipoyllysine <=> Succinyl-CoA + Enzyme N6-(dihydrolipoyl)lysine. Reaction R02570. No gene is listed for this step.
Step 6: Enzyme N6-(dihydrolipoyl)lysine <=> Enzyme N6-(lipoyl)lysine. Reaction R07618. No gene is listed for this step.
Step 7: Succinyl-CoA <=> Succinate. ATP + Succinate + CoA <=> ADP + Orthophosphate + Succinyl-CoA (R00405, EC 6.2.1.5). Catalysed by succinyl-CoA synthetase alpha subunit: sucD (Q0F99_02400); succinyl-CoA synthetase beta subunit: sucC (Q0F99_02405).
Step 8: Succinate <=> Fumarate. Quinone + Succinate <=> Hydroquinone + Fumarate (R02164, EC 1.3.5.1). Catalysed by succinate dehydrogenase membrane anchor subunit: Q0F99_01465.
Step 9: Fumarate <=> (S)-Malate. Reaction R01082. No gene is listed for this step.
Step 10: (S)-Malate <=> Oxaloacetate. (S)-Malate + NAD+ <=> Oxaloacetate + NADH + H+ (R00342, EC 1.1.1.37). Catalysed by malate dehydrogenase: Q0F99_10910.

The pathway described above: Citrate cycle (TCA cycle) - Rathayibacter oskolensis
KEGG pathway roe00020
Class: Metabolism > Carbohydrate metabolism
